DTTP biosynthesis in Burkholderia pseudomallei K96243

Class: Pyrimidine metabolism. Proteins placed by automatic annotation (unreviewed entries).

Member: thymidylate synthase (EC 2.1.1.45). Genes: thyA (BPSL2473, Q63S51)
  dUMP + (6R)-5,10-methylene-5,6,7,8-tetrahydrofolate = 7,8-dihydrofolate + dTMP [RHEA:12104]
